One subsystem of AGORA2 Parabacteroides distasonis ERR2221168, a genome-scale metabolic model of Parabacteroides distasonis ERR2221168, version 2.01: 118 reactions and 107 genes.
Reactions are grouped by the subsystem they have in other AGORA2 strains.

1. Demand for ATP, Cytosolic
   ATP + Water => ADP + proton + hydrogenphosphate  (cytoplasm)

2. DNA replication
   => DNA replication  (cytoplasm)
   Genes: unknown genes and ERR2221168.contigs.RAST.CDS.3128 and unknown genes and ERR2221168.contigs.RAST.CDS.2962 and ERR2221168.contigs.RAST.CDS.1470 and ERR2221168.contigs.RAST.CDS.4077 and (ERR2221168.contigs.RAST.CDS.11 or ERR2221168.contigs.RAST.CDS.10 or ERR2221168.contigs.RAST.CDS.1939) and ERR2221168.contigs.RAST.CDS.864 and (ERR2221168.contigs.RAST.CDS.1180 or ERR2221168.contigs.RAST.CDS.471 or ERR2221168.contigs.RAST.CDS.1150 or ERR2221168.contigs.RAST.CDS.2120 or ERR2221168.contigs.RAST.CDS.292 or ERR2221168.contigs.RAST.CDS.1160 or ERR2221168.contigs.RAST.CDS.2684 or ERR2221168.contigs.RAST.CDS.682) and unknown genes and ERR2221168.contigs.RAST.CDS.4231 and unknown gene and ERR2221168.contigs.RAST.CDS.811 and ERR2221168.contigs.RAST.CDS.1067 and ERR2221168.contigs.RAST.CDS.2615 and ERR2221168.contigs.RAST.CDS.3282 and ERR2221168.contigs.RAST.CDS.2355 and ERR2221168.contigs.RAST.CDS.4306 and ERR2221168.contigs.RAST.CDS.4051 and ERR2221168.contigs.RAST.CDS.2741

3. Protein biosynthesis
   => Protein biosynthesis  (cytoplasm)
   Genes: ERR2221168.contigs.RAST.CDS.3934 and ERR2221168.contigs.RAST.CDS.3082 and ERR2221168.contigs.RAST.CDS.3302 and ERR2221168.contigs.RAST.CDS.3044 and ERR2221168.contigs.RAST.CDS.3067 and ERR2221168.contigs.RAST.CDS.3139 and ERR2221168.contigs.RAST.CDS.3042 and ERR2221168.contigs.RAST.CDS.859 and ERR2221168.contigs.RAST.CDS.3849 and ERR2221168.contigs.RAST.CDS.1499 and ERR2221168.contigs.RAST.CDS.3053 and ERR2221168.contigs.RAST.CDS.3058 and ERR2221168.contigs.RAST.CDS.3157 and ERR2221168.contigs.RAST.CDS.3046 and ERR2221168.contigs.RAST.CDS.794 and ERR2221168.contigs.RAST.CDS.3149 and ERR2221168.contigs.RAST.CDS.3065 and unknown gene and ERR2221168.contigs.RAST.CDS.3038 and ERR2221168.contigs.RAST.CDS.3039 and ERR2221168.contigs.RAST.CDS.1500 and unknown gene and ERR2221168.contigs.RAST.CDS.1069 and ERR2221168.contigs.RAST.CDS.3055 and ERR2221168.contigs.RAST.CDS.2888 and ERR2221168.contigs.RAST.CDS.3478 and ERR2221168.contigs.RAST.CDS.3156 and ERR2221168.contigs.RAST.CDS.3780 and ERR2221168.contigs.RAST.CDS.3047 and ERR2221168.contigs.RAST.CDS.3041 and ERR2221168.contigs.RAST.CDS.810 and ERR2221168.contigs.RAST.CDS.1761 and ERR2221168.contigs.RAST.CDS.3661 and ERR2221168.contigs.RAST.CDS.3045 and ERR2221168.contigs.RAST.CDS.3040 and ERR2221168.contigs.RAST.CDS.3050 and ERR2221168.contigs.RAST.CDS.2282 and ERR2221168.contigs.RAST.CDS.2351 and unknown gene and ERR2221168.contigs.RAST.CDS.3051 and ERR2221168.contigs.RAST.CDS.3421 and ERR2221168.contigs.RAST.CDS.4561 and ERR2221168.contigs.RAST.CDS.2034 and ERR2221168.contigs.RAST.CDS.3049 and ERR2221168.contigs.RAST.CDS.2283 and unknown gene and ERR2221168.contigs.RAST.CDS.3606 and ERR2221168.contigs.RAST.CDS.2350 and ERR2221168.contigs.RAST.CDS.3056 and ERR2221168.contigs.RAST.CDS.3054 and unknown genes and ERR2221168.contigs.RAST.CDS.858 and ERR2221168.contigs.RAST.CDS.2515 and ERR2221168.contigs.RAST.CDS.3827 and ERR2221168.contigs.RAST.CDS.3035 and ERR2221168.contigs.RAST.CDS.2924 and ERR2221168.contigs.RAST.CDS.3048 and ERR2221168.contigs.RAST.CDS.4269 and ERR2221168.contigs.RAST.CDS.3052 and ERR2221168.contigs.RAST.CDS.3158 and ERR2221168.contigs.RAST.CDS.1473 and ERR2221168.contigs.RAST.CDS.3036 and ERR2221168.contigs.RAST.CDS.860 and ERR2221168.contigs.RAST.CDS.1502 and ERR2221168.contigs.RAST.CDS.3064 and ERR2221168.contigs.RAST.CDS.2976 and ERR2221168.contigs.RAST.CDS.1472 and ERR2221168.contigs.RAST.CDS.1355 and ERR2221168.contigs.RAST.CDS.1681 and ERR2221168.contigs.RAST.CDS.3062 and ERR2221168.contigs.RAST.CDS.3411 and ERR2221168.contigs.RAST.CDS.1758 and ERR2221168.contigs.RAST.CDS.3057 and ERR2221168.contigs.RAST.CDS.3043 and ERR2221168.contigs.RAST.CDS.3063 and ERR2221168.contigs.RAST.CDS.2352

4. RNA transcription
   => RNA transcription  (cytoplasm)
   Genes: ERR2221168.contigs.RAST.CDS.306 and ERR2221168.contigs.RAST.CDS.3933 and ERR2221168.contigs.RAST.CDS.3790 and ERR2221168.contigs.RAST.CDS.3160 and ERR2221168.contigs.RAST.CDS.3427 and ERR2221168.contigs.RAST.CDS.3658 and ERR2221168.contigs.RAST.CDS.2335 and ERR2221168.contigs.RAST.CDS.3066 and unknown gene and ERR2221168.contigs.RAST.CDS.3159 and ERR2221168.contigs.RAST.CDS.828 and ERR2221168.contigs.RAST.CDS.3541 and unknown gene

Boundary reactions, cytoplasm, leaves the system: 2-(Hydroxymethyl)phenol; 4-Hydroxy-benzyl alcohol; 5-deoxyribose; 5-Methylthio-D-ribose.

Boundary reactions, extracellular, both ways: (S)-propane-1,2-diol; meso-2,6-Diaminoheptanedioate; 2-Hydroxyphenylacetate; Acetate; Adenine; Adenosine; Adenosylcobalamin; L-alanine; L-arabinose; Arabinotriose; Arsenobetaine; calcium(2+); Cob(I)alamin; Cob(II)alamin; Cadmium; cellobiose; Chloride; Carbon dioxide; Co2+; chromate; crotonobetaine; Cu2+; L-cysteine; Cytidine; 2-deoxyadenosine; Deoxycytidine; Dextrin; Deoxyguanosine; Deoxyinosine; Deoxyuridine; Fe2+; Fe3+; Formate; D-Fructose; Fumarate; D-Glucosamine; gamma-butyrobetaine; glycolaldehyde; D-glucose; D-gluconate; D-glucuronate; L-glutamate; Glycine; glycine betaine; Glycerol; Oxidized glutathione; proton; Water; Hydrogen sulfide; Hg2+; Inosine; Isobutyrate, 2-Methylpropanoate; Isocaproate; Isovalerate, 3-Methylbutanoate; potassium; Kestose (2 fru, 1 glc inulin-type fructo-oligosaccharide); Kestopentaose (4 fru, 1 glc inulin-type fructo-oligosaccharide); Kestotetraose (3 fru, 1 glc inulin-type fructo-oligosaccharide); D-lactate; Lactose; L-leucine; Laminaribiose; laminarin (n=30 repeat units, beta -1,3 glc); L-lysine; Maltose; D-Mannose; mannotriose (beta-1,4); Melibiose; L-methionine; magnesium; Mn2+; Sodium; Ammonium; Nitrate; O2; phenylacetate; Lead; L-phenylalanine; Protoheme; hydrogenphosphate; Propionate; Diphosphate; L-proline; Putrescine; Pyruvate; Raffinose; L-Rhamnose; Salicin; L-serine; sulfate; Spermidine; starch, structure 1 (1,6-{7[1,4-Glc], 4[1,4-Glc]}); starch, structure 2 (1,6-{2[1,4-Glc], [1,4-Glc]}); Stachyose; Succinate; Sucrose; Taurine; Thiamin; Thymidine; Trehalose; thiosulfate(2-); tetradecanoate (n-C14:0); Urea; Uridine; L-valine; Xanthine; aldehydo-D-xylose; Zinc.

Boundary reactions, cytoplasm, both ways: Produced biomass; Reduced glutathione.

Subsystem: Exchange/demand reaction